Organism: Baekduia soli. Proteins placed by automatic annotation (unreviewed entries).

Member: fructose-bisphosphatase (EC 3.1.3.11). Genes: glpX (FSW04_08830, A0A5B8U3N8)
  beta-D-fructose 1,6-bisphosphate + H2O = beta-D-fructose 6-phosphate + phosphate [RHEA:11064]
Member: fructose-bisphosphatase (EC 3.1.3.11); fructose-bisphosphate aldolase (EC 4.1.2.13). Genes: fbp (FSW04_12465, A0A5B8UC36)
  beta-D-fructose 1,6-bisphosphate + H2O = beta-D-fructose 6-phosphate + phosphate [RHEA:11064]
  beta-D-fructose 1,6-bisphosphate = D-glyceraldehyde 3-phosphate + dihydroxyacetone phosphate [RHEA:14729]
Member: triose-phosphate isomerase (EC 5.3.1.1). Genes: tpiA (FSW04_10015, A0A5B8U5F0)
  D-glyceraldehyde 3-phosphate = dihydroxyacetone phosphate [RHEA:18585]

Pathway: gluconeogenesis (carbohydrate biosynthesis) in Baekduia soli.
